XMP biosynthesis via de novo pathway in Dialister succinatiphilus YIT 11850

Class: Purine metabolism. Proteins placed by automatic annotation (unreviewed entries).

Sub-pathway: XMP from IMP
Step 1 of 1: IMP dehydrogenase (EC 1.1.1.205). Genes: guaB (HMPREF9453_00109, H1CXM1)
  IMP + NAD(+) + H2O = XMP + NADH + H(+) [RHEA:11708]
